Organism: Citrus clementina

Inferred computationally, by protein orthology, from the curated rice pathway; names of forms and residue numbers follow that pathway's proteins.

Steps in order:

1. Lipid-A-disaccharide synthase
Inputs: 2,3-bis(3-hydroxymyristoyl)-beta-D-glucosaminyl 1-phosphate + UDP-2,3-bis(3-hydroxymyristoyl)glucosamine
Outputs: lipid A disaccharide + UDP
Takes place in: cytosol
Catalyst: LOC18051405, lipid-A-disaccharide synthase activity (EC 2.4.1.182)
Where:
  2,3-bis(3-hydroxymyristoyl)-beta-D-glucosaminyl 1-phosphate = lipid X
  UDP-2,3-bis(3-hydroxymyristoyl)glucosamine = UDP-2,3-bis(3-hydroxytetradecanoyl)-D-glucosamine
  lipid A disaccharide = 2,3,2',3'-tetrakis(3-hydroxytetradecanoyl)-alpha-D-glucosaminyl-1,6-beta-D-glucosamine 1-phosphate
Followed by: step 2

2. Tetraacyldisaccharide 4'-kinase
Inputs: lipid A disaccharide + ATP
Outputs: lipid IVA + ADP
Takes place in: cytosol
Catalyst: LOC18054597, lipid-A 4'-kinase activity (EC 2.7.1.130)

Members (2): LOC18051405, LOC18054597

Name of the pathway: Lipid-A-precursor biosynthesis
Plant Reactome R-CCL-1119323

Parent pathway: Fatty acid and lipid metabolism